Glyoxylate cycle in Streptomyces niveus

Class: Carbohydrate metabolism. Proteins placed by automatic annotation (unreviewed entries).

Sub-pathway: (S)-malate from isocitrate
Step 2 of 2: malate synthase (EC 2.3.3.9). Genes: BBN63_05770 (A0A1U9QPV7)
  glyoxylate + acetyl-CoA + H2O = (S)-malate + CoA + H(+) [RHEA:18181]
